# Polyamine metabolism > spermidine biosynthesis > spermine synthase

Organism: Olea europaea
Source: MapMan bin assignment (PLAZA 5.0)

Genes assigned to this bin (1):
- Oeu036105.1

Identifier: 8.2.3
Parent bin: Polyamine metabolism > spermidine biosynthesis
